Organism: Rhodobacter capsulatus SB 1003, genome GCF_000021865.1 (Alphaproteobacteria); 6 of 8 orthologous groups of one pathway present.

- Zwf, Glucose-6-phosphate dehydrogenase (COG0364; EC 1.1.1.49): RCAP_RS11900 (WP_013068117.1, 491 aa)
  D-glucose 6-phosphate + NADP(+) = 6-phospho-D-glucono-1,5-lactone + NADPH + H(+)
- Pgl, 6-phosphogluconolactonase (COG0363; EC 3.1.1.31): RCAP_RS11895 (WP_013068116.1, 223 aa)
  6-phospho-D-glucono-1,5-lactone + H2O = 6-phospho-D-gluconate + H(+)
- Rpe, Ribulose-5-phosphate 3-epimerase (COG0036; EC 5.1.3.1): RCAP_RS09070 (WP_013067552.1, 228 aa), RCAP_RS14260 (WP_013068584.1, 241 aa)
  D-ribulose 5-phosphate = D-xylulose 5-phosphate
- RpiA, Ribose 5-phosphate isomerase A (COG0120; EC 5.3.1.6): RCAP_RS11840 (WP_013068105.1, 261 aa)
  aldehydo-D-ribose 5-phosphate = D-ribulose 5-phosphate
- TktA, Transketolase (COG0021; EC 2.2.1.1): RCAP_RS09090 (WP_013067556.1, 657 aa), RCAP_RS10630 (WP_013067855.1, 672 aa)
  D-sedoheptulose 7-phosphate + D-glyceraldehyde 3-phosphate = aldehydo-D-ribose 5-phosphate + D-xylulose 5-phosphate
- TalB, Transaldolase (COG0176; EC 2.2.1.2): RCAP_RS15860 (WP_013068907.1, 217 aa)
  D-sedoheptulose 7-phosphate + D-glyceraldehyde 3-phosphate = D-erythrose 4-phosphate + beta-D-fructose 6-phosphate
Not found in this genome: Gnd (COG0362), RpiB (COG0698)

Pathway or system: Pentose phosphate pathway.
